Organism: Polynucleobacter duraquae. Proteins placed by automatic annotation (unreviewed entries).

Member: apolipoprotein N-acyltransferase (EC 2.3.1.269). Genes: lnt (CL55_00018470, A0A0E3ZL73)
  N-terminal S-1,2-diacyl-sn-glyceryl-L-cysteinyl-[lipoprotein] + a glycerophospholipid = N-acyl-S-1,2-diacyl-sn-glyceryl-L-cysteinyl-[lipoprotein] + a 2-acyl-sn-glycero-3-phospholipid + H(+) [RHEA:48228]

Pathway: lipoprotein biosynthesis (N-acyl transfer) (protein modification) in Polynucleobacter duraquae.
